DNA damage response > nucleotide excision repair (NER) > multi-functional TFIIh complex > core module > subunit TFB2
Aegilops tauschii, MapMan bin assignment (PLAZA 5.0)

Identifier: 14.6.3.2.5
Parent bin: DNA damage response > nucleotide excision repair (NER) > multi-functional TFIIh complex > core module

Genes assigned to this bin (1):
- AET2Gv21237500
